Organism: Comamonas flocculans. Proteins placed by automatic annotation (unreviewed entries).

Sub-pathway: (R)-lactate from methylglyoxal
Step 1 of 2: lactoylglutathione lyase (EC 4.4.1.5). Genes: gloA (FOZ74_14970, A0A5B8S0M5)
  (R)-S-lactoylglutathione = methylglyoxal + glutathione [RHEA:19069]
Step 2 of 2: hydroxyacylglutathione hydrolase (EC 3.1.2.6). Genes: gloB (FOZ74_02995, A0A5B8RY24)
  an S-(2-hydroxyacyl)glutathione + H2O = a 2-hydroxy carboxylate + glutathione + H(+) [RHEA:21864]

Pathway: methylglyoxal degradation (secondary metabolite metabolism) in Comamonas flocculans.
